Staphylococcus aureus ST20130939
================================

Carbohydrate-active enzymes of this genome, by CAZy family (locus or protein name [GenBank protein]).
Taxonomy ID: 1280
Lineage: cellular organisms; Bacteria; Bacillati; Bacillota; Bacilli; Caryophanales; Staphylococcaceae; Staphylococcus
Glycoside Hydrolases (GH) in 13 proteins; GlycosylTransferases (GT) in 21 proteins; Polysaccharide Lyases (PL) in 2 proteins; Carbohydrate Esterases (CE) in 3 proteins; Carbohydrate-Binding Modules (CBM) in 6 proteins

GH1
  SAST39_02212 (LacG) [AMV91136.1]
  SAST39_00206 (BglA) [AMV89272.1]
GH13
  SAST39_04063 (MalA) [AMV90522.1]
  SAST39_00432 [AMV89477.1]
GH32
  SAST39_02048 (ScrB) [AMV90987.1]
GH73
  SAST39_02715 [AMV91592.1]
  SAST39_03739 [AMV90121.1]
  SAST39_03155 (AtL) [AMV89986.1]
  SAST39_04322 [AMV90788.1]
  SAST39_02328 (LytA) [AMV91247.1]
GH170
  SAST39_00126 [AMV89200.1]
GHnc
  SAST39_02108 (SceD) [AMV91044.1]
  SAST39_02631 (IsaA) [AMV91518.1]
GT2
  SAST39_03686 (TagX) [AMV89662.1]
  SAST39_03539 (CrtQ) [AMV91512.1]
  SAST39_03922 (IcaA) [AMV91614.1]
  SAST39_03689 [AMV89727.1]
  SAST39_00197 [AMV89264.1]
GT4
  SAST39_00527 [AMV89569.1]
  SAST39_02949 [AMV89169.1]
  SAST39_02719 [AMV91596.1]
  SAST39_00528 [AMV89570.1]
  SAST39_00962 [AMV89968.1]
  SAST39_03279 [AMV90472.1]
  SAST39_00063 [AMV89139.1]
GT8
  SAST39_02718 [AMV91595.1]
GT26
  SAST39_00623 (TagA) [AMV89658.1]
GT28
  SAST39_00942 (UgtP) [AMV89948.1]
  SAST39_01454 (MurG) [AMV90430.1]
GT51
  SAST39_03385 (MgT) [AMV90893.1]
  SAST39_01490 (Pbp2) [AMV90464.1]
  SAST39_03812 [AMV90740.1]
GT119
  SAST39_03170 [AMV90045.1]
  SAST39_02095 [AMV91031.1]
PL8
  SAST39_04518 [AMV90824.1]
  SAST39_02879 (HysA) [AMV91149.1]
CE4
  SAST39_04560 (fragment) [AMV91616.1]
  SAST39_04559 (fragment) [AMV91615.1]
CE9
  SAST39_00695 [AMV89724.1]
CBM50
  SAST39_03112 [AMV89778.1]
  SAST39_03283 (EbpS) [AMV90495.1]
  SAST39_01261 (LytN) [AMV90251.1]
  SAST39_03616 (SpA) [AMV89121.1]
CBM50+CBM50
  SAST39_00656 [AMV89687.1]
CBM50+CBM50+CBM50
  SAST39_00420 (Sle1) [AMV89466.1]